Ascorbate and aldarate metabolism - Mycobacterium tuberculosis H37Rv
KEGG pathway mtu00053
Organism: Mycobacterium tuberculosis H37Rv (Prokaryotes > Bacteria > Actinomycetota > Mycobacterium)
Genes are placed on KEGG's reference pathway by orthology. The organism may not use every step.
Class: Metabolism > Carbohydrate metabolism

Reactions
UDP-glucose => UDP-glucuronate. UDP-glucose + H2O + 2 NAD+ <=> UDP-glucuronate + 2 NADH + 2 H+ (R00286, EC 1.1.1.22). Catalysed by UDPglucose 6-dehydrogenase: udgA (Rv0322).
D-Glucuronolactone <=> D-Glucarate. D-Glucuronolactone + NAD+ + 2 H2O <=> D-Glucarate + NADH + H+ (R02957, EC 1.2.1.3). Catalysed by aldehyde dehydrogenase (NAD+): Rv0147, Rv0223c, aldA (Rv0768).
2,5-Dioxopentanoate <=> 2-Oxoglutarate. 2,5-Dioxopentanoate + NADP+ + H2O <=> 2-Oxoglutarate + NADPH + H+ (R00264, EC 1.2.1.3). Catalysed by aldehyde dehydrogenase (NAD+): Rv0147, Rv0223c, aldA.

Compounds on the reference map, across all species
Pyruvate; 2-Oxoglutarate; UDP-glucose; Ascorbate; GDP-mannose; myo-Inositol; UDP-glucuronate; D-Glucuronate; D-Arabinose; D-Xylulose 5-phosphate; L-Arabinose; D-Galacturonate; 2,5-Dioxopentanoate; L-Arabinonate; D-Tagaturonate; UDP-D-galacturonate; 3-Dehydro-L-gulonate; D-Arabinono-1,4-lactone; 5-Dehydro-4-deoxy-D-glucarate; 2-Dehydro-3-deoxy-L-arabinonate; L-Gulonate; D-Glucarate; D-Arabinonate; D-Galactarate; L-Gulono-1,4-lactone; Monodehydroascorbate; L-Ribulose 5-phosphate; L-Arabinono-1,4-lactone; L-Galactono-1,4-lactone; 2-Hydroxy-3-oxopropanoate; Threonate; L-Galactose; GDP-L-galactose; D-Glucuronolactone; beta-D-Glucuronoside; 3-Dehydro-L-threonate; L-xylo-Hexulonolactone; L-Xylulose 5-phosphate; 2-Dehydro-3-deoxy-D-xylonate; 2-Dehydro-3-deoxy-D-glucarate; 1-Phospho-alpha-D-galacturonate; (4R,5S)-4,5,6-Trihydroxy-2,3-dioxohexanoate; D-Glucuronate 1-phosphate; L-Xylonate; L-Lyxonate; Dehydroascorbate; Dehydro-D-arabinono-1,4-lactone; 3-Dehydro-L-gulonate 6-phosphate; L-Gulose; L-Gulose 1-phosphate; GDP-L-gulose; beta-L-Galactose 1-phosphate; L-Galactonate; L-Ascorbate 6-phosphate; D-Galactaro-1,5-lactone; D-Galactaro-1,4-lactone; L-Galactono-1,5-lactone

Related pathways
Citrate cycle (TCA cycle); Pentose and glucuronate interconversions; Fructose and mannose metabolism; Amino sugar and nucleotide sugar metabolism; Glyoxylate and dicarboxylate metabolism

References
Linster CL and Van Schaftingen E. Vitamin C. Biosynthesis, recycling and degradation in mammals. FEBS J 274:1-22 (2007) doi:10.1111/j.1742-4658.2006.05607.x
Valpuesta V and Botella MA. Biosynthesis of L-ascorbic acid in plants: new pathways for an old antioxidant. Trends Plant Sci 9:573-7 (2004) doi:10.1016/j.tplants.2004.10.002
Davey MW et al. Ascorbate biosynthesis in Arabidopsis cell suspension culture. Plant Physiol 121:535-43 (1999) doi:10.1104/pp.121.2.535
Conklin PL et al. Arabidopsis thaliana VTC4 encodes L-galactose-1-P phosphatase, a plant ascorbic acid biosynthetic enzyme. J Biol Chem 281:15662-70 (2006) doi:10.1074/jbc.M601409200
Linster CL et al. Arabidopsis VTC2 Encodes a GDP-L-Galactose Phosphorylase, the Last Unknown Enzyme in the Smirnoff-Wheeler Pathway to Ascorbic Acid in Plants. J Biol Chem 282:18879-85 (2007) doi:10.1074/jbc.M702094200
Campos E et al. Regulation of expression of the divergent ulaG and ulaABCDEF operons involved in LaAscorbate dissimilation in Escherichia coli. J Bacteriol 186:1720-8 (2004) doi:10.1128/JB.186.6.1720-1728.2004
Zhang Z et al. The ascorbate transporter of Escherichia coli. J Bacteriol 185:2243-50 (2003) doi:10.1128/JB.185.7.2243-2250.2003
